AGORA2 Pseudomonas aeruginosa F22031: Terpenoid backbone biosynthesis
Organism: Pseudomonas aeruginosa F22031
14 reactions and 8 genes.
Reactions are grouped by the subsystem they have in other AGORA2 strains.

1. 1-deoxy-D-xylulose 5-phosphate synthase, EC 4.1.3.37
   Glyceraldehyde 3-phosphate + H+ + Pyruvate -> CO2 + 1-deoxy-D-xylulose 5-phosphate  (cytoplasm)
   Genes: Pseudomonas_aeruginosa_F22031__.RAST.CDS.3312

2. 1-deoxy-D-xylulose reductoisomerase, reversible, EC 1.1.1.267
   1-deoxy-D-xylulose 5-phosphate + H+ + NADPH <-> 2-C-methyl-D-erythritol 4-phosphate + NADP+  (cytoplasm)
   Genes: Pseudomonas_aeruginosa_F22031__.RAST.CDS.3808

3. 2-C-methyl-D-erythritol 4-phosphate cytidylyltransferase, EC 2.7.7.60
   2-C-methyl-D-erythritol 4-phosphate + CTP + H+ -> 4-(cytidine 5-diphospho)-2-C-methyl-D-erythritol + Diphosphate  (cytoplasm)
   Genes: Pseudomonas_aeruginosa_F22031__.RAST.CDS.3825

4. 4-(cytidine 5-diphospho)-2-C-methyl-D-erythritol kinase, EC 2.7.1.148
   4-(cytidine 5-diphospho)-2-C-methyl-D-erythritol + ATP -> 2-phospho-4-(cytidine 5-diphospho)-2-C-methyl-D-erythritol + ADP + H+  (cytoplasm)
   Genes: Pseudomonas_aeruginosa_F22031__.RAST.CDS.1407

5. 2-C-methyl-D-erythritol 2,4-cyclodiphosphate synthase, EC 4.6.1.12
   2-phospho-4-(cytidine 5-diphospho)-2-C-methyl-D-erythritol -> 2-C-methyl-D-erythritol 2,4-cyclodiphosphate + CMP  (cytoplasm)
   Genes: Pseudomonas_aeruginosa_F22031__.RAST.CDS.3831

6. 2C-methyl-D-erythritol 2,4 cyclodiphosphate dehydratase, EC 1.17.7.1
   2-C-methyl-D-erythritol 2,4-cyclodiphosphate + NADH -> 1-hydroxy-2-methyl-2-(E)-butenyl 4-diphosphate + H2O + NAD+  (cytoplasm)
   Genes: Pseudomonas_aeruginosa_F22031__.RAST.CDS.3580

7. 1-hydroxy-2-methyl-2-(E)-butenyl 4-diphosphate reductase (dmpp), EC 1.17.1.2
   1-hydroxy-2-methyl-2-(E)-butenyl 4-diphosphate + H+ + NADH -> Dimethylallyl diphosphate + H2O + NAD+  (cytoplasm)
   Genes: Pseudomonas_aeruginosa_F22031__.RAST.CDS.1286

8. 4-hydroxy-3-methylbut-2-enyl diphosphate reductase (NADP), reversible, EC 1.17.1.2
   1-hydroxy-2-methyl-2-(E)-butenyl 4-diphosphate + H+ + NADPH <-> Dimethylallyl diphosphate + H2O + NADP+  (cytoplasm)
   Genes: Pseudomonas_aeruginosa_F22031__.RAST.CDS.1286

9. 1-hydroxy-2-methyl-2-(E)-butenyl 4-diphosphate reductase (ipdp), EC 1.17.1.2
   1-hydroxy-2-methyl-2-(E)-butenyl 4-diphosphate + H+ + NADH -> H2O + Isopentenyl diphosphate + NAD+  (cytoplasm)
   Genes: Pseudomonas_aeruginosa_F22031__.RAST.CDS.1286

10. all-trans-Heptaprenyltransferase, EC 2.5.1.90
   all-trans-Heptaprenyl diphosphate + Isopentenyl diphosphate -> all-trans-Octaprenyl diphosphate + Diphosphate  (cytoplasm)

11. trans-hexaprenyltranstransferase, EC 2.5.1.30
   all-trans-Hexaprenyl diphosphate + Isopentenyl diphosphate -> all-trans-Heptaprenyl diphosphate + Diphosphate  (cytoplasm)

12. Hexaprenyl-pyrophosphate-synthase, EC 2.5.1.83
   Farnesyl diphosphate + 3 Isopentenyl diphosphate -> all-trans-Hexaprenyl diphosphate + 3 Diphosphate  (cytoplasm)

13. isopentenyl-diphosphateNAD(P)+ oxidoreductase, EC 1.17.1.2
   1-hydroxy-2-methyl-2-(E)-butenyl 4-diphosphate + H+ + NADPH -> H2O + Isopentenyl diphosphate + NADP+  (cytoplasm)
   Genes: Pseudomonas_aeruginosa_F22031__.RAST.CDS.1286

14. solanesyl-diphosphate:4-hydroxybenzoate nonaprenyltransferase
   4-hydroxybenzoate + all-trans-Nonaprenyl diphosphate; solanesyl diphosphate <-> Nonaprenyl-4-hydroxybenzoate + Diphosphate  (cytoplasm)
   Genes: Pseudomonas_aeruginosa_F22031__.RAST.CDS.2153

Genes: Pseudomonas_aeruginosa_F22031__.RAST.CDS.1407, Pseudomonas_aeruginosa_F22031__.RAST.CDS.1286, Pseudomonas_aeruginosa_F22031__.RAST.CDS.3808, Pseudomonas_aeruginosa_F22031__.RAST.CDS.3312, Pseudomonas_aeruginosa_F22031__.RAST.CDS.3580, Pseudomonas_aeruginosa_F22031__.RAST.CDS.3831, Pseudomonas_aeruginosa_F22031__.RAST.CDS.3825, Pseudomonas_aeruginosa_F22031__.RAST.CDS.2153